AGORA2 Cronobacter sakazakii ES15: Geraniol degradation
Organism: Cronobacter sakazakii ES15
4 reactions and 10 genes.

1. geranyl-diphosphate diphosphate-lyase [(3R)-linalool-forming] (GDPDPL)
   Geranyl diphosphate + H2O <=> (3R)-Linalool + Diphosphate  (cytosol)
   Genes: ES15_RS12435 or mgsA

2. geranial:NAD+ oxidoreductase (GRNLOR)
   H2O + NAD+ + trans-Citral <=> Geranic acid + 2 H+ + NADH  (cytosol)
   Genes: CsakCS931_RS02060 or ES15_RS01225 or WP_014727892.1

3. 3-hydroxy-5-methylhex-4-enoyl-CoA:NAD+ oxidoreductase (HMHOR)
   3-Hydroxy-5-methylhex-4-enoyl-CoA + NAD+ <=> 5-Methyl-3-oxo-4-hexenoyl-CoA + H+ + NADH  (cytosol)
   Genes: ES15_RS05780 or ES15_RS18315 or WP_071602609.1

4. 3-hydroxy-3-(4-methylpent-3-en-1-yl)glutaryl-CoA acetate-lyase (HMPGCOAAL)
   3-Hydroxy-3-(4-methylpent-3-en-1-yl)glutaryl-CoA <=> 7-Methyl-3-oxo-6-octenoyl-CoA + Acetate  (cytosol)
   Genes: ES15_RS17825 or WP_014729768.1

Genes: ES15_RS12435, mgsA, CsakCS931_RS02060, ES15_RS01225, WP_014727892.1, ES15_RS05780, ES15_RS18315, WP_071602609.1, ES15_RS17825, WP_014729768.1